CDP-diacylglycerol biosynthesis in Fictibacillus arsenicus

Class: Phospholipid metabolism. Proteins placed by automatic annotation (unreviewed entries).

Sub-pathway: CDP-diacylglycerol from sn-glycerol 3-phosphate
Step 3 of 3: phosphatidate cytidylyltransferase (EC 2.7.7.41). Genes: ABE41_009875 (A0A1B1Z4E5)
  a 1,2-diacyl-sn-glycero-3-phosphate + CTP + H(+) = a CDP-1,2-diacyl-sn-glycerol + diphosphate [RHEA:16229]
